Pathway: Methane metabolism - Mesorhizobium sp. WSM1497
KEGG pathway mesw00680
Organism: Mesorhizobium sp. WSM1497 (Prokaryotes > Bacteria > Alphaproteobacteria > Mesorhizobium)
The steps and any description are KEGG's general ones. This genome's genes are matched to them by orthology.
Class: Metabolism > Energy metabolism

Methane is metabolized principally by methanotrophs and methanogens in the global carbon cycle. Methanotrophs consume methane as the only source of carbon, while methanogens produce methane as a metabolic byproduct. Methylotrophs, which are microorganisms that can obtain energy for growth by oxidizing one-carbon compounds, such as methanol and methane, are situated between methanotrophs and methanogens. Methanogens can obtain energy for growth by converting a limited number of substrates to methane under anaerobic conditions. Three types of methanogenic pathways are known: CO2 to methane, methanol to methane, and acetate to methane. Methanogens use 2-mercaptoethanesulfonate (CoM; coenzyme M) as the terminal methyl carrier in methanogenesis and have four enzymes for CoM biosynthesis. Coenzyme B-Coenzyme M heterodisulfide reductase (Hdr), requiring for the final reaction steps of methanogenic pathway, is divided into two types: cytoplasmic HdrABC in most methanogens and membrane-bound HdrED in Methanosarcina species. In methanotrophs and methyltrophs methane is oxidized to form formaldehyde, which is at the diverging point for further oxidation to CO2 for energy source and assimilation for biosynthesis. There are three pathways that convert formaldehyde to C2 or C3 compounds: serine pathway, ribulose monophosphate pathway, and xylulose monophosphate pathway. The first two pathways are found in prokaryotes and the third is found in yeast. As a special case of methylotrophs, various amines can be used as carbon sources in trimethylamine metabolism.

Serine biosynthesis, glycerate-3P => serine (module M00020, complete in this genome)
Step 1: 3-Phospho-D-glycerate => 3-Phosphonooxypyruvate. 3-Phospho-D-glycerate + NAD+ <=> 3-Phosphonooxypyruvate + NADH + H+ (R01513, EC 1.1.1.95). Catalysed by D-3-phosphoglycerate dehydrogenase / 2-oxoglutarate reductase: A9K65_006710, A9K65_008715, A9K65_028920.
Step 2: 3-Phosphonooxypyruvate => O-Phospho-L-serine. O-Phospho-L-serine + 2-Oxoglutarate <=> 3-Phosphonooxypyruvate + L-Glutamate (R04173, EC 2.6.1.52). Catalysed by phosphoserine aminotransferase: A9K65_006705.
Step 3: O-Phospho-L-serine => L-Serine. O-Phospho-L-serine + H2O <=> L-Serine + Orthophosphate (R00582, EC 3.1.3.3). Catalysed by phosphoserine phosphatase: A9K65_017490.

Formaldehyde assimilation, serine pathway (module M00346, partly present)
Step 1: Glycine => L-Serine. 5,10-Methylenetetrahydrofolate + Glycine + H2O <=> Tetrahydrofolate + L-Serine (R00945, EC 2.1.2.1). Catalysed by glycine hydroxymethyltransferase: glyA (A9K65_010655), glyA (A9K65_024730).
Step 2: L-Serine => Hydroxypyruvate. L-Serine + Glyoxylate <=> Hydroxypyruvate + Glycine (R00588, EC 2.6.1.45). Catalysed by alanine-glyoxylate transaminase / serine-glyoxylate transaminase / serine-pyruvate transaminase: A9K65_010645.
Step 3: Hydroxypyruvate => D-Glycerate. Reaction R01388. No gene is listed for this step.
Step 4: D-Glycerate => 2-Phospho-D-glycerate. D-Glycerate + ATP <=> 2-Phospho-D-glycerate + ADP (R08572, EC 2.7.1.165). Catalysed by glycerate 2-kinase: A9K65_001815.
Step 5: 2-Phospho-D-glycerate <=> Phosphoenolpyruvate. 2-Phospho-D-glycerate <=> Phosphoenolpyruvate + H2O (R00658, EC 4.2.1.11). Catalysed by enolase 1/2/3: A9K65_019850.
Step 6: Phosphoenolpyruvate => Oxaloacetate. Reaction R00345. No gene is listed for this step.
Step 7: Oxaloacetate => (S)-Malate. (S)-Malate + NAD+ <=> Oxaloacetate + NADH + H+ (R00342, EC 1.1.1.37). Catalysed by malate dehydrogenase: A9K65_005100.
Step 8: (S)-Malate => L-Malyl-CoA. Reaction R01256. No gene is listed for this step.
Step 9: L-Malyl-CoA => Glyoxylate. Reaction R00473. No gene is listed for this step.
Step 10: Glyoxylate => Glycine. Reaction R00588 (A9K65_010645), as in step 2 of module M00346.

Formaldehyde assimilation, ribulose monophosphate pathway (module M00345, partly present)
Step 1: D-Ribulose 5-phosphate + Formaldehyde => D-arabino-Hex-3-ulose 6-phosphate. Reaction R05338. No gene is listed for this step.
Step 2: D-arabino-Hex-3-ulose 6-phosphate <=> D-Fructose 6-phosphate (R05339, EC 5.3.1.27). Catalysed by 6-phospho-3-hexuloisomerase: A9K65_024400.
Step 3: D-Fructose 6-phosphate => D-Fructose 1,6-bisphosphate. ATP + D-Fructose 6-phosphate <=> ADP + D-Fructose 1,6-bisphosphate (R00756, EC 2.7.1.11). Catalysed by ATP-dependent phosphofructokinase / diphosphate-dependent phosphofructokinase: A9K65_002060.
Step 4: D-Fructose 1,6-bisphosphate <=> D-Glyceraldehyde 3-phosphate. D-Fructose 1,6-bisphosphate <=> Glycerone phosphate + D-Glyceraldehyde 3-phosphate (R01068, EC 4.1.2.13). Catalysed by fructose-bisphosphate aldolase, class I: A9K65_007150; fructose-bisphosphate aldolase, class II: A9K65_023730, A9K65_028375; fructose-bisphosphate aldolase, class I: A9K65_028490.

Further reactions
CO2 => Formylmethanofuran. Formylmethanofuran + 2 Oxidized ferredoxin + H2O <=> Methanofuran + 2 Reduced ferredoxin + CO2 + 2 H+ (R03015, EC 1.2.7.12). Catalysed by formylmethanofuran dehydrogenase subunit A: A9K65_023590; formylmethanofuran dehydrogenase subunit B: A9K65_023595; formylmethanofuran dehydrogenase subunit C: A9K65_023580.
Formylmethanofuran => 5-Formyl-5,6,7,8-tetrahydromethanopterin. Formylmethanofuran + 5,6,7,8-Tetrahydromethanopterin <=> Methanofuran + 5-Formyl-5,6,7,8-tetrahydromethanopterin (R03390, EC 2.3.1.101). Catalysed by formylmethanofuran--tetrahydromethanopterin N-formyltransferase: A9K65_023585.
5-Formyl-5,6,7,8-tetrahydromethanopterin <=> 5,10-Methenyltetrahydromethanopterin. 5,10-Methenyltetrahydromethanopterin + H2O <=> 5-Formyl-5,6,7,8-tetrahydromethanopterin + H+ (R03464, EC 3.5.4.27). Catalysed by methenyltetrahydromethanopterin cyclohydrolase: A9K65_023620.
Acetate <=> Acetyl phosphate. ATP + Acetate <=> ADP + Acetyl phosphate (R00315, EC 2.7.2.1). Catalysed by acetate kinase: A9K65_020120.
Acetate <=> Acetyl-CoA. ATP + Acetate + CoA <=> AMP + Diphosphate + Acetyl-CoA (R00235, EC 6.2.1.1). Catalysed by acetyl-CoA synthetase: A9K65_006015.
[5-(Aminomethyl)furan-3-yl]methyl diphosphate + gamma-Glutamyltyramine => (4-{4-[2-(gamma-L-Glutamylamino)ethyl]phenoxymethyl}furan-2-yl)methanamine. [5-(Aminomethyl)furan-3-yl]methyl diphosphate + gamma-Glutamyltyramine <=> (4-{4-[2-(gamma-L-Glutamylamino)ethyl]phenoxymethyl}furan-2-yl)methanamine + Diphosphate (R11040, EC 2.5.1.131). Catalysed by (4-(4-[2-(gamma-L-glutamylamino)ethyl]phenoxymethyl)furan-2-yl)methanamine synthase: A9K65_023645.
(2R)-3-Sulfolactate => 3-Sulfopyruvate. (2R)-3-Sulfolactate + NAD+ <=> 3-Sulfopyruvate + NADH + H+ (R07136, EC 1.1.1.37). Catalysed by malate dehydrogenase: A9K65_005100.
Trimethylamine => 2-(Methylthio)ethanesulfonate. Trimethylamine + Coenzyme M <=> 2-(Methylthio)ethanesulfonate + Dimethylamine (R09124, EC 2.1.1.250). Catalysed by trimethylamine---corrinoid protein Co-methyltransferase: A9K65_000600, A9K65_016710, A9K65_017225, A9K65_018225, A9K65_018335, A9K65_025160, A9K65_032705.
D-Fructose 1,6-bisphosphate => D-Fructose 6-phosphate. D-Fructose 1,6-bisphosphate + H2O <=> D-Fructose 6-phosphate + Orthophosphate (R00762, EC 3.1.3.11). Catalysed by fructose-1,6-bisphosphatase I: A9K65_023715; fructose-1,6-bisphosphatase II / sedoheptulose-1,7-bisphosphatase: A9K65_023375.
Methanol => Formaldehyde. Methanol + 2 Ferricytochrome cL <=> Formaldehyde + 2 Ferrocytochrome cL + 2 H+ (R01146, EC 1.1.2.10). Catalysed by lanthanide-dependent methanol dehydrogenase: A9K65_023805, A9K65_034175.
L-Serine => 5,10-Methylenetetrahydromethanopterin. L-Serine + 5,6,7,8-Tetrahydromethanopterin <=> 5,10-Methylenetetrahydromethanopterin + Glycine + H2O (R09099, EC 2.1.2.1). Catalysed by glycine hydroxymethyltransferase: glyA.
5,10-Methylenetetrahydromethanopterin => 5,10-Methenyltetrahydromethanopterin. 5,10-Methylenetetrahydromethanopterin + NADP+ <=> 5,10-Methenyltetrahydromethanopterin + NADPH (R08059, EC 1.5.1.-). Catalysed by methylene-tetrahydromethanopterin dehydrogenase: A9K65_023610.
2-Phospho-D-glycerate <=> 3-Phospho-D-glycerate (R01518, EC 5.4.2.11). Catalysed by 2,3-bisphosphoglycerate-dependent phosphoglycerate mutase: A9K65_003865.
Formate => CO2. Formate + NAD+ <=> H+ + CO2 + NADH (R00519, EC 1.17.1.9). Catalysed by formate dehydrogenase major subunit: A9K65_000670, A9K65_021290, A9K65_021400; formate dehydrogenase iron-sulfur subunit: A9K65_000665, A9K65_021405; formate dehydrogenase subunit delta: A9K65_000680; formate dehydrogenase subunit gamma: A9K65_000660, A9K65_021410; formate dehydrogenase beta subunit: A9K65_021295.
Formylmethanofuran => Formate. Formylmethanofuran + H2O <=> Formate + Methanofuran (R08060, EC 1.2.7.12). Catalysed by formylmethanofuran dehydrogenase subunit A: A9K65_023590; formylmethanofuran dehydrogenase subunit B: A9K65_023595; formylmethanofuran dehydrogenase subunit C: A9K65_023580.
S-(Hydroxymethyl)glutathione => S-Formylglutathione. S-(Hydroxymethyl)glutathione + NAD+ <=> S-Formylglutathione + NADH + H+ (R06983, EC 1.1.1.284). Catalysed by S-(hydroxymethyl)glutathione dehydrogenase / alcohol dehydrogenase: A9K65_008435, A9K65_010740, A9K65_023155.
S-Formylglutathione => Formate. S-Formylglutathione + H2O <=> Formate + Glutathione (R00527, EC 3.1.2.12). Catalysed by S-formylglutathione hydrolase: A9K65_008440, A9K65_010745, A9K65_023575.
5,6,7,8-Tetrahydromethanopterin + Formaldehyde => 5,10-Methylenetetrahydromethanopterin. 5,6,7,8-Tetrahydromethanopterin + Formaldehyde <=> 5,10-Methylenetetrahydromethanopterin + H2O (R08058, EC 4.2.1.147). Catalysed by 5,6,7,8-tetrahydromethanopterin hydro-lyase: A9K65_023635.
Methylamine => N-Methyl-L-glutamate. Methylamine + L-Glutamate <=> Ammonia + N-Methyl-L-glutamate (R01586, EC 2.1.1.21). Catalysed by methylamine---glutamate N-methyltransferase subunit A: A9K65_028250; methylamine---glutamate N-methyltransferase subunit B: A9K65_028255; methylamine---glutamate N-methyltransferase subunit C: A9K65_028260.
N-Methyl-L-glutamate => Formaldehyde. N-Methyl-L-glutamate + Acceptor + H2O <=> L-Glutamate + Formaldehyde + Reduced acceptor (R00609, EC 1.5.99.5). Catalysed by methylglutamate dehydrogenase subunit A: A9K65_018060, A9K65_028270; methylglutamate dehydrogenase subunit B: A9K65_018055, A9K65_028275; methylglutamate dehydrogenase subunit C: A9K65_018050, A9K65_028280; methylglutamate dehydrogenase subunit D: A9K65_018045, A9K65_028285.
Dimethylamine => Methylamine. Dimethylamine + H2O + Electron-transferring flavoprotein <=> Methylamine + Formaldehyde + Reduced electron-transferring flavoprotein (R01588, EC 1.5.8.1). Catalysed by dimethylamine/trimethylamine dehydrogenase: A9K65_014455.
Trimethylamine => Dimethylamine. Trimethylamine + H2O + Electron-transferring flavoprotein <=> Dimethylamine + Formaldehyde + Reduced electron-transferring flavoprotein (R02511, EC 1.5.8.2). Catalysed by dimethylamine/trimethylamine dehydrogenase: A9K65_014455.
Trimethylamine => Trimethylamine N-oxide. Trimethylamine + NADPH + H+ + Oxygen <=> Trimethylamine N-oxide + NADP+ + H2O (R05623, EC 1.14.13.148). Catalysed by trimethylamine monooxygenase: A9K65_028190.
Trimethylamine N-oxide => Dimethylamine. Trimethylamine N-oxide <=> Dimethylamine + Formaldehyde (R02512, EC 4.1.2.32). Catalysed by trimethylamine-oxide aldolase: A9K65_028290.

Compounds on the reference map, across all species
CO2; Pyruvate; Acetyl-CoA; Acetate; Oxaloacetate; Glycine; Glyoxylate; Formate; L-Serine; Formaldehyde; Phosphoenolpyruvate; L-Tyrosine; D-Fructose 6-phosphate; Tetrahydrofolate; Glycerone phosphate; D-Glyceraldehyde 3-phosphate; Methanol; 5,10-Methylenetetrahydrofolate; (S)-Malate; Hydroxypyruvate; Glycerone; 3-Phospho-D-glycerate; D-Ribulose 5-phosphate; Methylamine; Acetyl phosphate; D-Xylulose 5-phosphate; CO; D-Glycerate; 2-Oxoadipate; D-Fructose 1,6-bisphosphate; Tyramine; Dimethylamine; Trimethylamine; Sulfoacetaldehyde; 2-Phospho-D-glycerate; Methanofuran; Coenzyme F420; Formylmethanofuran; O-Phospho-L-serine; S-Formylglutathione; N-Methyl-L-glutamate; Reduced coenzyme F420; Trimethylamine N-oxide; 5,6,7,8-Tetrahydromethanopterin; 5-Formyl-5,6,7,8-tetrahydromethanopterin; Methane; 3-Phosphonooxypyruvate; Coenzyme M; 2-(Methylthio)ethanesulfonate; 5,10-Methenyltetrahydromethanopterin; L-Malyl-CoA; 5,10-Methylenetetrahydromethanopterin; 5-Methyl-5,6,7,8-tetrahydromethanopterin; Coenzyme B; 5-Amino-6-(1-D-ribitylamino)uracil; Coenzyme M 7-mercaptoheptanoylthreonine-phosphate heterodisulfide; 3-Sulfopyruvate; D-arabino-Hex-3-ulose 6-phosphate; (2R)-O-Phospho-3-sulfolactate; (2R)-3-Sulfolactate; S-(Hydroxymethyl)glutathione; (R)-(Homo)2-citrate; 2-Oxopimelate; 2-Oxosuberate; 7-Oxoheptanoic acid; 7-Mercaptoheptanoic acid; 7-Mercaptoheptanoylthreonine; (-)-threo-Iso(homo)2-citrate; (R)-(Homo)3-citrate; (-)-threo-Iso(homo)3-citrate; 5-Methyl-H4SPT; Tetrahydrosarcinapterin; Coenzyme F420-3; Coenzyme F420-1; Coenzyme F420-0; 7,8-Didemethyl-8-hydroxy-5-deazariboflavin; (2S)-Lactyl-2-diphospho-5'-guanosine; (2S)-2-Phospholactate; cis-(Homo)2-aconitate; cis-(Homo)3-aconitate; gamma-Glutamyltyramine; (5-Formylfuran-3-yl)methyl phosphate; [5-(Aminomethyl)furan-3-yl]methyl phosphate; [5-(Aminomethyl)furan-3-yl]methyl diphosphate; (4-{4-[2-(gamma-L-Glutamylamino)ethyl]phenoxymethyl}furan-2-yl)methanamine; 5-Amino-5-(4-hydroxybenzyl)-6-(D-ribitylimino)-5,6-dihydrouracil; Dehydro coenzyme F420-0; Enolpyruvoyl-2-diphospho-5'-guanosine

Modules complete in this genome
Serine biosynthesis, glycerate-3P => serine (M00020)

Related pathways
Glycolysis / Gluconeogenesis; Pentose phosphate pathway; Glycine, serine and threonine metabolism; Lysine biosynthesis; Glyoxylate and dicarboxylate metabolism; Other carbon fixation pathways; Riboflavin metabolism; Folate biosynthesis; Nitrogen metabolism; Sulfur metabolism
